Organism: Calotropis gigantea
Source: CgiganteaCyc enzyme list, placed on PMN pathways by enzyme name (computationally predicted pathway/genome database)

Steps:
1. NAD+ + NADPH <=> NADH + NADP+ (EC 1.6.1.2, 1.6.1.1, 1.6.1.3)
   no enzyme is linked to this step in the database
   follows step 3
2. NAD+ + ATP => H+ + NADP+ + ADP (EC 2.7.1, 2.7.1.23)
   enzyme: NAD kinase, encoded by CAL_G017926, CAL_G013580, CAL_G018567, CAL_G018058
   follows step 3
3. NADP+ + H2O => NAD+ + phosphate (EC 3.1.3.108; location: periplasm (sensu Gram-negative Bacteria), cytosol)
   no enzyme is linked to this step in the database
   follows step 1
4. 4 H+ [out] + NAD+ [in] + a ubiquinol <=> 5 H+ [in] + NADH [in] + a ubiquinone (EC 7.1.1.2; location: inner membrane (sensu Gram-negative Bacteria))
   enzyme: NADH:ubiquinone oxidoreductase (H+-transporting), encoded by CAL_G003397, CAL_G015544, CAL_G018847, CAL_G017454, CAL_G013849, CAL_G008985, CAL_G018758, CAL_G003208, CAL_G006620, CAL_G007804, CAL_G009222, CAL_G007493, CAL_G011315, CAL_G004131, CAL_G000566, CAL_G006719, CAL_G004398, CAL_G013392, CAL_G016641, CAL_G008114, CAL_G009397, CAL_G010976, CAL_G004107, CAL_G009723, CAL_G018931, CAL_G005145
   enzyme: NADH:ubiquinone oxidoreductase, encoded by CAL_G016748, CAL_G015752, CAL_G012212, CAL_G004260, CAL_G016037, CAL_G010997, CAL_G016035, CAL_G008981
5. NADH + ATP => H+ + NADPH + ADP (EC 2.7.1, 2.7.1.86)
   no enzyme is linked to this step in the database
   follows step 6
6. NADPH + H2O => NADH + phosphate (EC 3.1.3)
   no enzyme is linked to this step in the database
   follows step 4

Genes (38): CAL_G017926, CAL_G013580, CAL_G018567, CAL_G018058, CAL_G003397, CAL_G015544, CAL_G018847, CAL_G017454, CAL_G013849, CAL_G008985, CAL_G018758, CAL_G003208, CAL_G016748, CAL_G015752, CAL_G006620, CAL_G007804, CAL_G012212, CAL_G004260, CAL_G009222, CAL_G016037, CAL_G007493, CAL_G011315, CAL_G004131, CAL_G000566, CAL_G006719, CAL_G010997, CAL_G004398, CAL_G013392, CAL_G016035, CAL_G016641, CAL_G008114, CAL_G009397, CAL_G010976, CAL_G004107, CAL_G009723, CAL_G018931, CAL_G008981, CAL_G005145

Pathway name: NAD/NADH phosphorylation and dephosphorylation

Identifier: PWY-5083
Pathway class: NAD Metabolism
Linked pathways: NAD+ -> NAD de novo biosynthesis I (from aspartate)
Evidence in the reference record: computational

Summary (from the reference record of this pathway):
General Background The pyridine nucleotides coenzymes NAD and NADP are omnipresent in all living organisms and are involved in a vast amount of reactions with an enormous variety of corresponding enzymes (>17% of all classified enzymes). The majority of these enzymes exhibit absolute stereospecificity, and use the coenzymes as acceptors for a hydride ion (H-) or an equivalent thereof originating from the reaction substrate. In most cases there is a specific interaction between the enzyme and the coenzyme, causing a change in the coenzyme stereochemistry. Based on this fact the pyridine nucleotide coenzymes are sometimes referred to as "cosubstrates" [PMID 3157549]. The dynamics and regulative aspects of both phosphorylation and desphosphorylation of NAD and NADH are not well understood. Whereas the importance of e.g. NAD(H) and NADP(H) is obvious through their close involvement in energy metabolism and reductive biosynthesis, their interconversion and the role of some of the participating enzymes requires further research. About This Pathway NAD kinases are found in all organisms indicating a crucial role for this enzyme. The enzymes have been discussed in the context of maintaining a physiological balance of reactive oxygen species (ROS) generated in mitochondria [PMID 15247403], where significant changes in the NADP+/NAD+ ratio arte observed upon oxidative stress [PMID 11337409]. On the other side a novel NADH kinase has been identified in Arabidopsis which is not associated with mitochondria and related metabolic processes. This NADH kinase has been discussed in connection with an increased metabolic flexibility of nicotinamide metabolism by uncoupling NADP+ synthesis from the redox status of the corresponding pool. However, further research is required to precisely describe its physiological role in the cell [PMID 15347288]. The interconversion of NAD+ to NAD(H) can be performed by two enzymes that are included in this pathway, the NAD(P) transhydrogenase (E.C. 1.6.1.1) where another pyridine nucleotide redox carrier is the acceptor of the hydride ion [PMID 10548498], and the NADH-ubiquinone oxidoreductase (E.C. 1.6.5.3), (also referred to as complex I), which couples oxidation of NAD(H) to the reduction of ubiquinone (and vice versa) [PMID 12837548]. The hydrolysis of NADP and NADPH in plants is carried out by corresponding phosphatases in dependence on the plant developmental stages and metabolic requirements. The NADP phosphatase activity correlates with the dormancy state of Avena sativa caryopses being involved in the maintenance of steady ratios of NADP and NADPH during seed imbibition, in spite of likewise increased NAD kinase activities [PMID 10944152]. While all of the processes and reactions mentioned so far are universal, the last two enzymes in this pathway have been described only in certain eukaryotic organisms. NADH kinase has been described only in green plants and several yeast species [PMID 15347288, 642063, 642066], and NADPH phosphatase was described only in Zea mays [PMID 16658848].
